Minicystis-rosea (paromita98/RECONSTRUCTION-OF-GENOME-SCALE-METABOLIC-MODEL): pyrimidine deoxyribonucleotides de novo biosynthesis IV
Organism: Minicystis rosea
35 reactions and 8 genes.

- H2O + ATP → H+ + ADP + Phosphate in the cytosol. ATP phosphohydrolase (protein-secreting) (EC 7.1.2.2, 3.6.3.14), encoded by NZ_CP016211_1_11247843_11249516 or NZ_CP016211_1_10067800_10068834 or NZ_CP016211_1_12942304_12941300 or NZ_CP016211_1_139702_138959 or NZ_CP016211_1_3291309_3293051 or NZ_CP016211_1_5379507_5378080 or NZ_CP016211_1_9443324_9441858.
- ATP + 2'-Deoxy-5-hydroxymethylcytidine-5'-diphosphate ⇌ ADP + 2'-Deoxy-5-hydroxymethylcytidine-5'-triphosphate in the cytosol. ATP:2'-deoxy-5-hydroxymethylcytidine-5'-diphosphate phosphotransferase (EC 2.7.4.6), no gene assigned.
- ATP + UDP ⇌ ADP + UTP in the cytosol. ATP:UDP phosphotransferase (EC 2.7.4.6), no gene assigned.
- H2O + UTP → H+ + Phosphate + UDP in the cytosol. UTP phosphohydrolase (EC 3.6.1.15), no gene assigned.
- ATP + GDP ⇌ ADP + GTP in the cytosol. ATP:GDP phosphotransferase (EC 2.7.4.6), no gene assigned.
- H2O + GTP → H+ + Phosphate + GDP in the cytosol. GTP phosphohydrolase (vesicle-releasing) (EC 3.6.1.15), no gene assigned.
- H2O + TPP → 2 H+ + Phosphate + Thiamine phosphate in the cytosol. Thiamin diphosphate phosphohydrolase (EC 3.6.1.15), no gene assigned.
- H+ + ATP + dUMP ⇌ ADP + dUDP in the cytosol. ATP:dUMP phosphotransferase (EC 2.7.4.12, 2.7.4.13, 2.7.4.9), no gene assigned.
- ATP + dUDP ⇌ ADP + dUTP in the cytosol. ATP:dUDP phosphotransferase (EC 2.7.4.6), no gene assigned.
- H2O + dUTP → H+ + Phosphate + dUDP in the cytosol. dUTP nucleotidohydrolase (EC 3.6.1.15), no gene assigned.
- 5-10-Methylenetetrahydrofolate + dUMP → Dihydrofolate + dTMP in the cytosol. 5,10-Methylenetetrahydrofolate:dUMP C-methyltransferase (EC 2.1.1.45), no gene assigned.
- H+ + ATP + dTMP ⇌ ADP + dTDP in the cytosol. ATP:dTMP phosphotransferase (EC 2.7.4.13, 2.7.4.12), no gene assigned.
- ATP + dTDP ⇌ ADP + TTP in the cytosol. ATP:dTDP phosphotransferase (EC 2.7.4.6), no gene assigned.
- H2O + TTP → H+ + Phosphate + dTDP in the cytosol. NUCLEOSIDE-TRIPHOSPHATASE-RXN (EC 3.6.1.15), no gene assigned.
- 5-10-Methylenetetrahydrofolate + dUMP + FMNH2 ⇌ H+ + FMN + Tetrahydrofolate + dTMP in the cytosol. TMDSf (EC 2.1.1.45), no gene assigned.
- H2O + XTP → H+ + Phosphate + XDP in the cytosol. nucleoside-triphosphatase (XTP) (EC 3.6.1.15), no gene assigned.
- ATP + NDP ⇌ ADP + NTP in the cytosol. ATP:nucleoside-diphosphate phosphotransferase (EC 2.7.4.6), no gene assigned.
- H2O + NTP → H+ + Phosphate + NDP in the cytosol. NTP phosphohydrolase (EC 3.6.1.15), no gene assigned.
- H2O + CTP → H+ + Phosphate + CDP in the cytosol. CTP phosphohydrolase (EC 3.6.1.15), no gene assigned.
- ATP + CDP ⇌ ADP + CTP in the cytosol. ATP:CDP phosphotransferase (EC 2.7.4.6), no gene assigned.
- CDP + trdrd → H2O + dCDP + trdox in the cytosol. 2'-Deoxycytidine diphosphate:oxidized-thioredoxin 2'-oxidoreductase (EC 1.17.4.1), encoded by NZ_CP016211_1_14755132_14757546.
- ATP + dCDP ⇌ ADP + dCTP in the cytosol. ATP:dCDP phosphotransferase (EC 2.7.4.6), no gene assigned.
- H2O + dCTP → H+ + Phosphate + dCDP in the cytosol. nucleoside triphosphate phosphohydrolase (EC 3.6.1.15), no gene assigned.
- H2O + trdox + 2'-Deoxyribonucleoside diphosphate ⇌ trdrd + Ribonucleoside diphosphate in the cytosol. 2'-Deoxyribonucleoside diphosphate:oxidized-thioredoxin 2'-oxidoreductase (EC 1.17.4.1), encoded by NZ_CP016211_1_14755132_14757546.
- ADP + trdrd → H2O + dADP + trdox in the cytosol. 2'-Deoxyadenosine 5'-diphosphate:oxidized-thioredoxin 2'-oxidoreductase (EC 1.17.4.1), encoded by NZ_CP016211_1_14755132_14757546.
- ATP + dADP ⇌ ADP + dATP in the cytosol. ATP:dADP phosphotransferase (EC 2.7.4.6), no gene assigned.
- H2O + dATP → H+ + Phosphate + dADP in the cytosol. nucleoside triphosphate phosphohydrolase (EC 3.6.1.15), no gene assigned.
- GDP + trdrd → H2O + dGDP + trdox in the cytosol. 2'-Deoxyguanosine 5'-diphosphate:oxidized-thioredoxin 2'-oxidoreductase (EC 1.17.4.1), encoded by NZ_CP016211_1_14755132_14757546.
- ATP + dGDP ⇌ ADP + dGTP in the cytosol. ATP:dGDP phosphotransferase (EC 2.7.4.6), no gene assigned.
- H2O + dGTP → H+ + Phosphate + dGDP in the cytosol. nucleoside triphosphate phosphohydrolase (EC 3.6.1.15), no gene assigned.
- UDP + trdrd → H2O + dUDP + trdox in the cytosol. 2'-Deoxyuridine 5'-diphosphate:oxidized-thioredoxin 2'-oxidoreductase (EC 1.17.4.1), encoded by NZ_CP016211_1_14755132_14757546.
- H2O + ITP → H+ + Phosphate + IDP in the cytosol. ITP phosphohydrolase (EC 3.6.1.15), no gene assigned.
- ATP + IDP ⇌ ADP + ITP in the cytosol. ATP:IDP phosphotransferase (EC 2.7.4.6), no gene assigned.
- ATP + dIDP ⇌ ADP + dITP in the cytosol. ATP:dIDP phosphotransferase (EC 2.7.4.6), no gene assigned.
- H2O + dITP → H+ + Phosphate + dIDP in the cytosol. nucleoside-triphosphatase (dITP) (EC 3.6.1.15), no gene assigned.

Genes: NZ_CP016211_1_11247843_11249516, NZ_CP016211_1_10067800_10068834, NZ_CP016211_1_12942304_12941300, NZ_CP016211_1_139702_138959, NZ_CP016211_1_3291309_3293051, NZ_CP016211_1_5379507_5378080, NZ_CP016211_1_9443324_9441858, NZ_CP016211_1_14755132_14757546